Organism: Thermosinus thermophiluss DSM 23256. Proteins placed by automatic annotation (unreviewed entries).

Member: tRNA (guanine(46)-N(7))-methyltransferase (EC 2.1.1.33). Genes: trmB (SAMN05660235_02150, A0A1G7MGW0)
  guanosine(46) in tRNA + S-adenosyl-L-methionine = N(7)-methylguanosine(46) in tRNA + S-adenosyl-L-homocysteine [RHEA:42708]

Pathway: N(7)-methylguanine-tRNA biosynthesis (trna modification) in Thermosinus thermophiluss DSM 23256.
